# beta-Lactam resistance - Eggerthella sp. YY7918
KEGG pathway eyy01501
Organism: Eggerthella sp. YY7918 (Prokaryotes > Bacteria > Actinomycetota > Eggerthella)
Projected from a reference pathway through KEGG orthologs, so not all of it need apply to this organism.
Class: Human Diseases > Drug resistance: antimicrobial

## Interactions and regulation (reference wiring, genes placed by orthology)
- beta-Lactam antibiotics inhibits FtsI.

## Genes
- BglX (EGYY_04540): beta-glucosidase-related glycosidase [K01207; EC 3.2.1.52]
- FtsI (EGYY_12180): cell division protein FtsI [K05515; EC 3.4.16.4]
- FtsI (EGYY_09530): cell division protein FtsI/penicillin-binding protein 2 [K03587; EC 3.4.16.4]
